One subsystem of EMBL GEMs Flavobacterium suncheonense GH29 5 DSM 17707, a genome-scale metabolic model of Flavobacterium suncheonense GH29 5 DSM 17707: 109 reactions and 32 genes.
The model file names no subsystems; reactions are grouped by the subsystem or pathway that their identifiers have in BiGG, VMH, KEGG or MetaCyc, so a group may be only a fragment of its pathway.

- Acetoacetyl-ACP + H+ + NADPH <=> (3R)-3-Hydroxyacyl-[acyl-carrier protein] + NADP+ in the cytosol. 3-oxoacyl-[acyl-carrier-protein] reductase (n-C4:0) (EC 1.1.1.100), encoded by WP_026981484.1 or WP_026981553.1.
- (3R)-3-Hydroxyacyl-[acyl-carrier protein] => But-2-enoyl-[acyl-carrier protein] + H2O in the cytosol. 3-hydroxyacyl-[acyl-carrier-protein] dehydratase (n-C4:0) (EC 4.2.1.58), encoded by WP_026981543.1.
- But-2-enoyl-[acyl-carrier protein] + H+ + NADH => Butyryl-ACP (n-C4:0ACP) + NAD+ in the cytosol. Enoyl-[acyl-carrier-protein] reductase (NADH) (n-C4:0) (EC 2.3.1.-), encoded by WP_026979768.1.
- Butyryl-ACP (n-C4:0ACP) + H+ + Malonyl-[acyl-carrier protein] => 3-Oxohexanoyl-[acyl-carrier protein] + Acyl carrier protein + CO2 in the cytosol. 3-oxoacyl-[acyl-carrier-protein] synthase (n-C6:0) (EC 2.3.1.86), encoded by WP_026980129.1 or WP_026980166.1 or WP_026980384.1 or WP_026980399.1.
- 3-Oxohexanoyl-[acyl-carrier protein] + H+ + NADPH <=> (R)-3-Hydroxyhexanoyl-[acyl-carrier protein] + NADP+ in the cytosol. 3-oxoacyl-[acyl-carrier-protein] reductase (n-C6:0) (EC 2.3.1.86), encoded by WP_026981484.1 or WP_026981553.1.
- (R)-3-Hydroxyhexanoyl-[acyl-carrier protein] => H2O + Trans-Hex-2-enoyl-[acyl-carrier protein] in the cytosol. 3-hydroxyacyl-[acyl-carrier-protein] dehydratase (n-C6:0) (EC 4.2.1.59), encoded by WP_026981543.1.
- H+ + NADH + Trans-Hex-2-enoyl-[acyl-carrier protein] => Hexanoyl-ACP (n-C6:0ACP) + NAD+ in the cytosol. Enoyl-[acyl-carrier-protein] reductase (NADH) (n-C6:0) (EC 2.3.1.-), encoded by WP_026979768.1.
- H+ + Hexanoyl-ACP (n-C6:0ACP) + Malonyl-[acyl-carrier protein] => 3-Oxooctanoyl-[acyl-carrier protein] + Acyl carrier protein + CO2 in the cytosol. 3-oxoacyl-[acyl-carrier-protein] synthase (n-C8:0) (EC 2.3.1.86), encoded by WP_026980129.1 or WP_026980166.1 or WP_026980384.1 or WP_026980399.1.
- 3-Oxooctanoyl-[acyl-carrier protein] + H+ + NADPH <=> (R)-3-Hydroxyoctanoyl-[acyl-carrier protein] + NADP+ in the cytosol. 3-oxoacyl-[acyl-carrier-protein] reductase (n-C8:0) (EC 2.3.1.86), encoded by WP_026981484.1 or WP_026981553.1.
- (R)-3-Hydroxyoctanoyl-[acyl-carrier protein] => H2O + Trans-Oct-2-enoyl-[acyl-carrier protein] in the cytosol. 3-hydroxyacyl-[acyl-carrier-protein] dehydratase (n-C8:0) (EC 4.2.1.59), encoded by WP_026981543.1.
- H+ + NADH + Trans-Oct-2-enoyl-[acyl-carrier protein] => NAD+ + Octanoyl-ACP (n-C8:0ACP) in the cytosol. Enoyl-[acyl-carrier-protein] reductase (NADH) (n-C8:0) (EC 2.3.1.-), encoded by WP_026979768.1.
- H+ + Malonyl-[acyl-carrier protein] + Octanoyl-ACP (n-C8:0ACP) => 3-Oxodecanoyl-[acyl-carrier protein] + Acyl carrier protein + CO2 in the cytosol. 3-oxoacyl-[acyl-carrier-protein] synthase (n-C10:0) (EC 2.3.1.86), encoded by WP_026980129.1 or WP_026980166.1 or WP_026980384.1 or WP_026980399.1.
- 3-Oxodecanoyl-[acyl-carrier protein] + H+ + NADPH <=> (R)-3-Hydroxydecanoyl-[acyl-carrier protein] + NADP+ in the cytosol. 3-oxoacyl-[acyl-carrier-protein] reductase (n-C10:0) (EC 2.3.1.86), encoded by WP_026981484.1 or WP_026981553.1.
- (R)-3-Hydroxydecanoyl-[acyl-carrier protein] => H2O + Trans-Dec-2-enoyl-[acyl-carrier protein] in the cytosol. 3-hydroxyacyl-[acyl-carrier-protein] dehydratase (n-C10:0) (EC 4.2.1.59), encoded by WP_026981543.1.
- H+ + NADH + Trans-Dec-2-enoyl-[acyl-carrier protein] => Decanoyl-ACP (n-C10:0ACP) + NAD+ in the cytosol. Enoyl-[acyl-carrier-protein] reductase (NADH) (n-C10:0) (EC 2.3.1.-), encoded by WP_026979768.1.
- Decanoyl-ACP (n-C10:0ACP) + H+ + Malonyl-[acyl-carrier protein] => 3-Oxododecanoyl-[acyl-carrier protein] + Acyl carrier protein + CO2 in the cytosol. 3-oxoacyl-[acyl-carrier-protein] synthase (n-C12:0) (EC 2.3.1.86), encoded by WP_026980129.1 or WP_026980166.1 or WP_026980384.1 or WP_026980399.1.
- 3-Oxododecanoyl-[acyl-carrier protein] + H+ + NADPH <=> (R)-3-Hydroxydodecanoyl-[acyl-carrier protein] + NADP+ in the cytosol. 3-oxoacyl-[acyl-carrier-protein] reductase (n-C12:0) (EC 2.3.1.86), encoded by WP_026981484.1 or WP_026981553.1.
- (R)-3-Hydroxydodecanoyl-[acyl-carrier protein] => H2O + Trans-Dodec-2-enoyl-[acyl-carrier protein] in the cytosol. 3-hydroxyacyl-[acyl-carrier-protein] dehydratase (n-C12:0) (EC 4.2.1.59), encoded by WP_026981543.1.
- H+ + NADH + Trans-Dodec-2-enoyl-[acyl-carrier protein] => Dodecanoyl-ACP (n-C12:0ACP) + NAD+ in the cytosol. Enoyl-[acyl-carrier-protein] reductase (NADH) (n-C12:0) (EC 2.3.1.-), encoded by WP_026979768.1.
- Dodecanoyl-ACP (n-C12:0ACP) + H+ + Malonyl-[acyl-carrier protein] => 3-Oxotetradecanoyl-[acyl-carrier protein] + Acyl carrier protein + CO2 in the cytosol. 3-oxoacyl-[acyl-carrier-protein] synthase (n-C14:0) (EC 2.3.1.86), encoded by WP_026980129.1 or WP_026980166.1 or WP_026980384.1 or WP_026980399.1.
- 3-Oxotetradecanoyl-[acyl-carrier protein] + H+ + NADPH <=> (R)-3-Hydroxytetradecanoyl-[acyl-carrier protein] + NADP+ in the cytosol. 3-oxoacyl-[acyl-carrier-protein] reductase (n-C14:0) (EC 2.3.1.86), encoded by WP_026981484.1 or WP_026981553.1.
- (R)-3-Hydroxytetradecanoyl-[acyl-carrier protein] => H2O + Trans-Tetradec-2-enoyl-[acyl-carrier protein] in the cytosol. 3-hydroxyacyl-[acyl-carrier-protein] dehydratase (n-C14:0) (EC 4.2.1.59), encoded by WP_026981543.1.
- H+ + NADH + Trans-Tetradec-2-enoyl-[acyl-carrier protein] => Myristoyl-ACP (n-C14:0ACP) + NAD+ in the cytosol. Enoyl-[acyl-carrier-protein] reductase (NADH) (n-C14:0) (EC 2.3.1.-), encoded by WP_026979768.1.
- H+ + Malonyl-[acyl-carrier protein] + Myristoyl-ACP (n-C14:0ACP) => 3-Oxohexadecanoyl-[acyl-carrier protein] + Acyl carrier protein + CO2 in the cytosol. 3-oxoacyl-[acyl-carrier-protein] synthase (n-C16:0) (EC 2.3.1.86), encoded by WP_026980129.1 or WP_026980166.1 or WP_026980384.1 or WP_026980399.1.
- 3-Oxohexadecanoyl-[acyl-carrier protein] + H+ + NADPH <=> R-3-hydroxypalmitoyl-[acyl-carrier protein] + NADP+ in the cytosol. 3-oxoacyl-[acyl-carrier-protein] reductase (n-C16:0) (EC 2.3.1.86), encoded by WP_026981484.1 or WP_026981553.1.
- R-3-hydroxypalmitoyl-[acyl-carrier protein] => H2O + Trans-Hexadec-2-enoyl-[acyl-carrier protein] in the cytosol. 3-hydroxyacyl-[acyl-carrier-protein] dehydratase (n-C16:0) (EC 4.2.1.59), encoded by WP_026981543.1.
- H+ + NADH + Trans-Hexadec-2-enoyl-[acyl-carrier protein] => NAD+ + Palmitoyl-ACP (n-C16:0ACP) in the cytosol. Enoyl-[acyl-carrier-protein] reductase (NADH) (n-C16:0) (EC 1.3.1.9), encoded by WP_026979768.1.
- H+ + Malonyl-[acyl-carrier protein] + Palmitoyl-ACP (n-C16:0ACP) => 3-Oxooctadecanoyl-[acyl-carrier protein] + Acyl carrier protein + CO2 in the cytosol. 3-oxoacyl-[acyl-carrier-protein] synthase (n-C18:0) (EC 2.3.1.41), encoded by WP_026980129.1 or WP_026980166.1 or WP_026980384.1 or WP_026980399.1.
- 3-Oxooctadecanoyl-[acyl-carrier protein] + H+ + NADPH <=> (R)-3-Hydroxyoctadecanoyl-[acyl-carrier protein] + NADP+ in the cytosol. 3-oxoacyl-[acyl-carrier-protein] reductase (n-C18:0) (EC 1.1.1.100), encoded by WP_026981484.1 or WP_026981553.1.
- (R)-3-Hydroxyoctadecanoyl-[acyl-carrier protein] => H2O + Trans-octadec-2-enoyl-[acyl-carrier protein] in the cytosol. 3-hydroxyacyl-[acyl-carrier-protein] dehydratase (n-C18:0) (EC 4.2.1.61), encoded by WP_026981543.1.
- H+ + NADH + Trans-octadec-2-enoyl-[acyl-carrier protein] => NAD+ + Octadecanoyl-ACP (n-C18:0ACP) in the cytosol. Enoyl-[acyl-carrier-protein] reductase (NADH) (n-C18:0) (EC 1.3.1.9), encoded by WP_026979768.1.
- Acyl carrier protein + ATP + Tetradecanoate (n-C14:0) => AMP + Myristoyl-ACP (n-C14:0ACP) + Diphosphate in the cytosol. Acyl-[acyl-carrier-protein] synthetase (n-C14:0) (EC 6.2.1.20), encoded by WP_026979938.1.
- H2O + Myristoyl-ACP (n-C14:0ACP) => Acyl carrier protein + H+ + Tetradecanoate (n-C14:0) in the cytosol. Fatty-acyl-ACP hydrolase (EC 3.1.2.14), encoded by WP_026981800.1.
- Acyl carrier protein + ATP + Tetradecenoate (n-C14:1) => AMP + Diphosphate + Cis-tetradec-7-enoyl-[acyl-carrier protein] (n-C14:1) in the cytosol. Acyl-[acyl-carrier-protein] synthetase  (n-C14:1) (EC 6.2.1.20), encoded by WP_026979938.1.
- H+ + Malonyl-[acyl-carrier protein] + Cis-tetradec-7-enoyl-[acyl-carrier protein] (n-C14:1) => 3-oxo-cis-palm-9-eoyl-[acyl-carrier protein] + Acyl carrier protein + CO2 in the cytosol. 3-oxoacyl-[acyl-carrier-protein] synthase (n-C16:1) (EC 2.3.1.41), encoded by WP_026980129.1 or WP_026980166.1 or WP_026980384.1 or WP_026980399.1.
- 3-oxo-cis-palm-9-eoyl-[acyl-carrier protein] + H+ + NADPH => (R)-3-hydroxy-cis-palm-9-eoyl-[acyl-carrier protein] + NADP+ in the cytosol. 3-oxoacyl-[acyl-carrier-protein] reductase (n-C16:1) (EC 1.1.1.100), encoded by WP_026981484.1 or WP_026981553.1.
- (R)-3-hydroxy-cis-palm-9-eoyl-[acyl-carrier protein] => H2O + Trans-3-cis-9-palmitoleoyl-[acyl-carrier protein] in the cytosol. 3-hydroxyacyl-[acyl-carrier-protein] dehydratase (n-C16:1) (EC 4.2.1.61), encoded by WP_026981543.1.
- H+ + NADH + Trans-3-cis-9-palmitoleoyl-[acyl-carrier protein] => Cis-hexadec-9-enoyl-[acyl-carrier protein] (n-C16:1) + NAD+ in the cytosol. Enoyl-[acyl-carrier-protein] reductase (NADH) (n-C16:1) (EC 1.3.1.9), encoded by WP_026979768.1.
- H+ + Cis-hexadec-9-enoyl-[acyl-carrier protein] (n-C16:1) + Malonyl-[acyl-carrier protein] => 3-oxo-cis-vacc-11-enoyl-[acyl-carrier protein] + Acyl carrier protein + CO2 in the cytosol. 3-oxoacyl-[acyl-carrier-protein] synthase (n-C18:1) (EC 2.3.1.179), encoded by WP_026980129.1 or WP_026980166.1 or WP_026980384.1 or WP_026980399.1.
- 3-oxo-cis-vacc-11-enoyl-[acyl-carrier protein] + H+ + NADPH => (R)-3-hydroxy-cis-vacc-11-enoyl-[acyl-carrier protein] + NADP+ in the cytosol. 3-oxoacyl-[acyl-carrier-protein] reductase (n-C18:1) (EC 1.1.1.100), encoded by WP_026981484.1 or WP_026981553.1.
- (R)-3-hydroxy-cis-vacc-11-enoyl-[acyl-carrier protein] => H2O + Trans-3-cis-11-vacceoyl-[acyl-carrier protein] in the cytosol. 3-hydroxyacyl-[acyl-carrier-protein] dehydratase (n-C18:1) (EC 4.2.1.61), encoded by WP_026981543.1.
- H+ + NADH + Trans-3-cis-11-vacceoyl-[acyl-carrier protein] => NAD+ + Cis-octadec-11-enoyl-[acyl-carrier protein] (n-C18:1) in the cytosol. Enoyl-[acyl-carrier-protein] reductase (NADH) (n-C18:1) (EC 1.3.1.9), encoded by WP_026979768.1.
- Acyl carrier protein + ATP + Hexadecanoate (n-C16:0) => AMP + Palmitoyl-ACP (n-C16:0ACP) + Diphosphate in the cytosol. Acyl-[acyl-carrier-protein] synthetase  (n-C16:0) (EC 6.2.1.20), encoded by WP_026979938.1.
- H2O + Palmitoyl-ACP (n-C16:0ACP) => Acyl carrier protein + H+ + Hexadecanoate (n-C16:0) in the cytosol. Fatty-acyl-ACP hydrolase (EC 3.1.2.14), encoded by WP_026981800.1.
- Acyl carrier protein + ATP + Hexadecenoate (n-C16:1) => AMP + Cis-hexadec-9-enoyl-[acyl-carrier protein] (n-C16:1) + Diphosphate in the cytosol. Acyl-[acyl-carrier-protein] synthetase  (n-C16:1), encoded by WP_026979938.1.
- H2O + Cis-hexadec-9-enoyl-[acyl-carrier protein] (n-C16:1) => Acyl carrier protein + H+ + Hexadecenoate (n-C16:1) in the cytosol. Fatty-acyl-ACP hydrolase (EC 3.1.2.14), encoded by WP_026981800.1.
- Acyl carrier protein + ATP + Octadecenoate (n-C18:1) => AMP + Cis-octadec-11-enoyl-[acyl-carrier protein] (n-C18:1) + Diphosphate in the cytosol. Acyl-[acyl-carrier-protein] synthetase  (n-C18:1), encoded by WP_026979938.1.
- Acyl carrier protein + ATP + Octadecanoate (n-C18:0) => AMP + Octadecanoyl-ACP (n-C18:0ACP) + Diphosphate in the cytosol. Acyl-[acyl-carrier-protein] synthetase  (n-C18:0) (EC 6.2.1.20), encoded by WP_026979938.1.
- Acyl carrier protein + ATP + Dodecanoate (n-C12:0) => AMP + Dodecanoyl-ACP (n-C12:0ACP) + Diphosphate in the cytosol. Acyl-[acyl-carrier-protein] synthetase  (n-C12:0) (EC 6.2.1.), encoded by WP_026979938.1.
- Dodecanoyl-ACP (n-C12:0ACP) + H2O => Acyl carrier protein + Dodecanoate (n-C12:0) + H+ in the cytosol. Fatty-acyl-ACP hydrolase (EC 3.1.2.21), encoded by WP_026981800.1.
- Acyl carrier protein + ATP + Decanoate (n-C10:0) => AMP + Decanoyl-ACP (n-C10:0ACP) + Diphosphate in the cytosol. Acyl-[acyl-carrier-protein] synthetase  (n-C10:0) (EC 6.2.1.20), encoded by WP_026979938.1.
- Decanoyl-ACP (n-C10:0ACP) + H2O => Acyl carrier protein + Decanoate (n-C10:0) + H+ in the cytosol. Fatty-acyl-ACP hydrolase (EC 3.1.2.21), encoded by WP_026981800.1.
- Acyl carrier protein + ATP + Octanoate (n-C8:0) => AMP + Octanoyl-ACP (n-C8:0ACP) + Diphosphate in the cytosol. Acyl-[acyl-carrier-protein] synthetase  (n-C8:0) (EC 6.2.1.), encoded by WP_026979938.1.
- H2O + Octanoyl-ACP (n-C8:0ACP) => Acyl carrier protein + H+ + Octanoate (n-C8:0) in the cytosol. Fatty-acyl-ACP hydrolase (EC 3.1.2.21), encoded by WP_026981800.1.
- H2O + Cis-tetradec-7-enoyl-[acyl-carrier protein] (n-C14:1) => Acyl carrier protein + H+ + Tetradecenoate (n-C14:1) in the cytosol. Fatty-acyl-ACP hydrolase (EC 3.1.2.14), encoded by WP_026981800.1.
- Trans-Dec-2-enoyl-[acyl-carrier protein] <=> Cis-dec-3-enoyl-[acyl-carrier protein] (n-C10:1) in the cytosol. Trans-2-decenoyl-ACP isomerase, encoded by WP_026981543.1.
- Cis-dec-3-enoyl-[acyl-carrier protein] (n-C10:1) + H+ + Malonyl-[acyl-carrier protein] => 3-oxo-cis-dodec-5-enoyl-[acyl-carrier protein] + Acyl carrier protein + CO2 in the cytosol. 3-oxoacyl-[acyl-carrier-protein] synthase (n-C12:1) (EC 2.3.1.41), encoded by WP_026980129.1 or WP_026980166.1 or WP_026980384.1 or WP_026980399.1.
- 3-oxo-cis-dodec-5-enoyl-[acyl-carrier protein] + H+ + NADPH => (R)-3-hydroxy-cis-dodec-5-enoyl-[acyl-carrier protein] + NADP+ in the cytosol. 3-oxoacyl-[acyl-carrier-protein] reductase (n-C12:1) (EC 1.1.1.100), encoded by WP_026981484.1 or WP_026981553.1.
- (R)-3-hydroxy-cis-dodec-5-enoyl-[acyl-carrier protein] => H2O + Trans-3-cis-5-dodecenoyl-[acyl-carrier protein] in the cytosol. 3-hydroxyacyl-[acyl-carrier-protein] dehydratase (n-C12:1) (EC 4.2.1.61), encoded by WP_026981543.1.
- H+ + NADH + Trans-3-cis-5-dodecenoyl-[acyl-carrier protein] => Cis-dodec-5-enoyl-[acyl-carrier protein] (n-C12:1) + NAD+ in the cytosol. Enoyl-[acyl-carrier-protein] reductase (NADH) (n-C12:1) (EC 1.3.1.9), encoded by WP_026979768.1.
- Cis-dodec-5-enoyl-[acyl-carrier protein] (n-C12:1) + H+ + Malonyl-[acyl-carrier protein] => 3-oxo-cis-myristol-7-eoyl-[acyl-carrier protein] + Acyl carrier protein + CO2 in the cytosol. 3-oxoacyl-[acyl-carrier-protein] synthase (n-C14:1) (EC 2.3.1.41), encoded by WP_026980129.1 or WP_026980166.1 or WP_026980384.1 or WP_026980399.1.
- 3-oxo-cis-myristol-7-eoyl-[acyl-carrier protein] + H+ + NADPH => (R)-3-hydroxy-cis-myristol-7-eoyl-[acyl-carrier protein] + NADP+ in the cytosol. 3-oxoacyl-[acyl-carrier-protein] reductase (n-C14:1) (EC 1.1.1.100), encoded by WP_026981484.1 or WP_026981553.1.
- (R)-3-hydroxy-cis-myristol-7-eoyl-[acyl-carrier protein] => H2O + Trans-3-cis-7-myristoleoyl-[acyl-carrier protein] in the cytosol. 3-hydroxyacyl-[acyl-carrier-protein] dehydratase (n-C14:1) (EC 4.2.1.61), encoded by WP_026981543.1.
- H+ + NADH + Trans-3-cis-7-myristoleoyl-[acyl-carrier protein] => NAD+ + Cis-tetradec-7-enoyl-[acyl-carrier protein] (n-C14:1) in the cytosol. Enoyl-[acyl-carrier-protein] reductase (NADH) (n-C14:1) (EC 1.3.1.9), encoded by WP_026979768.1.
- 2 D-Alanine + ATP <=> ADP + D-Alanyl-D-alanine + H+ + Phosphate in the cytosol. D-alanine-D-alanine ligase (reversible) (EC 6.3.2.4), encoded by WP_026980658.1.
- D-Alanyl-D-alanine + ATP + UDP-N-acetylmuramoyl-L-alanyl-D-gamma-glutamyl-meso-2,6-diaminopimelate => ADP + H+ + Phosphate + UDP-N-acetylmuramoyl-L-alanyl-D-glutamyl-meso-2,6-diaminopimeloyl-D-alanyl-D-alanine in the cytosol. UDP-N-acetylmuramoyl-L-alanyl-D-glutamyl-meso-2,6-diaminopimeloyl-D-alanyl-D-alanine synthetase (EC 6.3.2.10), encoded by WP_026981440.1.
- Undecaprenyl phosphate + UDP-N-acetylmuramoyl-L-alanyl-D-glutamyl-meso-2,6-diaminopimeloyl-D-alanyl-D-alanine => Undecaprenyl-diphospho-N-acetylmuramoyl-L-alanyl-D-glutamyl-meso-2,6-diaminopimeloyl-D-alanyl-D-alanine + UMP in the cytosol. Phospho-N-acetylmuramoyl-pentapeptide-transferase (meso-2,6-diaminopimelate) (EC 2.7.8.13), encoded by WP_026979557.1.
- UDP-N-acetyl-D-glucosamine + Undecaprenyl-diphospho-N-acetylmuramoyl-L-alanyl-D-glutamyl-meso-2,6-diaminopimeloyl-D-alanyl-D-alanine => H+ + Undecaprenyl-diphospho-N-acetylmuramoyl-(N-acetylglucosamine)-L-ala-D-glu-meso-2,6-diaminopimeloyl-D-ala-D-ala + UDP in the cytosol. UDP-N-acetylglucosamine-N-acetylmuramyl-(pentapeptide)pyrophosphoryl-undecaprenol N-acetylglucosamine transferase (EC 2.4.1.227), encoded by WP_026979554.1.
- ATP [cytosol] + CoA [cytosol] + Decanoate (n-C10:0) [periplasm] + H+ [periplasm] => AMP [cytosol] + Decanoyl-CoA (n-C10:0CoA) [cytosol] + H+ [cytosol] + Diphosphate [cytosol]. Fatty-acid-CoA ligase (decanoate transport via vectoral Co-A coupling), encoded by WP_026979938.1.
- ATP [cytosol] + CoA [cytosol] + Dodecanoate (n-C12:0) [periplasm] + H+ [periplasm] => AMP [cytosol] + Dodecanoyl-CoA (n-C12:0CoA) [cytosol] + H+ [cytosol] + Diphosphate [cytosol]. Fatty-acid-CoA ligase (dodecanoate transport via vectoral Co-A coupling), encoded by WP_026979938.1.
- ATP [cytosol] + CoA [cytosol] + H+ [periplasm] + Tetradecanoate (n-C14:0) [periplasm] => AMP [cytosol] + H+ [cytosol] + Diphosphate [cytosol] + Tetradecanoyl-CoA (n-C14:0CoA) [cytosol]. Fatty-acid-CoA ligase (tetradecanoate transport via vectoral Co-A coupling), encoded by WP_026979938.1.
- H2O + Tetradecanoyl-CoA (n-C14:0CoA) => CoA + H+ + Tetradecanoate (n-C14:0) in the cytosol. Fatty-acid-CoA thioesterase (tetradecanoate) (EC 3.1.2.2), encoded by WP_026980922.1.
- ATP [cytosol] + CoA [cytosol] + H+ [periplasm] + Tetradecenoate (n-C14:1) [periplasm] => AMP [cytosol] + H+ [cytosol] + Diphosphate [cytosol] + Tetradecenoyl-CoA (n-C14:1CoA) [cytosol]. Fatty-acid-CoA ligase (tetradecenoate transport via vectoral Co-A coupling), encoded by WP_026979938.1.
- ATP [cytosol] + CoA [cytosol] + H+ [periplasm] + Hexadecanoate (n-C16:0) [periplasm] => AMP [cytosol] + H+ [cytosol] + Palmitoyl-CoA (n-C16:0CoA) [cytosol] + Diphosphate [cytosol]. Fatty-acid-CoA ligase (hexadecanoate transport via vectoral Co-A coupling), encoded by WP_026979938.1.
- H2O + Palmitoyl-CoA (n-C16:0CoA) => CoA + H+ + Hexadecanoate (n-C16:0) in the cytosol. Fatty-acid-CoA thioesterase (hexadecanoate) (EC 3.1.2.22), encoded by WP_026980922.1.
- ATP [cytosol] + CoA [cytosol] + H+ [periplasm] + Hexadecenoate (n-C16:1) [periplasm] => AMP [cytosol] + H+ [cytosol] + Hexadecenoyl-CoA (n-C16:1CoA) [cytosol] + Diphosphate [cytosol]. Fatty-acid-CoA ligase (hexadecenoate transport via vectoral Co-A coupling), encoded by WP_026979938.1.
- H2O + Hexadecenoyl-CoA (n-C16:1CoA) => CoA + H+ + Hexadecenoate (n-C16:1) in the cytosol. Fatty-acid-CoA thioesterase (hexadecenoate), encoded by WP_026980922.1.
- ATP [cytosol] + CoA [cytosol] + H+ [periplasm] + Octadecanoate (n-C18:0) [periplasm] => AMP [cytosol] + H+ [cytosol] + Diphosphate [cytosol] + Stearoyl-CoA (n-C18:0CoA) [cytosol]. Fatty-acid-CoA ligase (octadecanoate transport via vectoral Co-A coupling), encoded by WP_026979938.1.
- ATP [cytosol] + CoA [cytosol] + H+ [periplasm] + Octadecenoate (n-C18:1) [periplasm] => AMP [cytosol] + H+ [cytosol] + Octadecenoyl-CoA (n-C18:1CoA) [cytosol] + Diphosphate [cytosol]. Fatty-acid-CoA ligase (octadecenoate transport via vectoral Co-A coupling), encoded by WP_026979938.1.
- ATP [cytosol] + CoA [cytosol] + H+ [periplasm] + Hexanoate (n-C6:0) [periplasm] => AMP [cytosol] + H+ [cytosol] + Hexanoyl-CoA (n-C6:0CoA) [cytosol] + Diphosphate [cytosol]. Fatty-acid-CoA ligase (hexanoate transport via vectoral Co-A coupling), encoded by WP_026979938.1.
- ATP [cytosol] + CoA [cytosol] + H+ [periplasm] + Octanoate (n-C8:0) [periplasm] => AMP [cytosol] + H+ [cytosol] + Octanoyl-CoA (n-C8:0CoA) [cytosol] + Diphosphate [cytosol]. Fatty-acid-CoA ligase (octanoate transport via vectoral Co-A coupling), encoded by WP_026979938.1.
- Acetyl-CoA + D-Glucosamine 1-phosphate => N-Acetyl-D-glucosamine 1-phosphate + CoA + H+ in the cytosol. Glucosamine-1-phosphate N-acetyltransferase (EC 2.3.1.157), encoded by WP_026980534.1.
- N-Acetyl-D-glucosamine 1-phosphate + H+ + UTP => Diphosphate + UDP-N-acetyl-D-glucosamine in the cytosol. UDP-N-acetylglucosamine diphosphorylase (EC 2.7.7.23), encoded by WP_026980534.1.
- Phosphoenolpyruvate + UDP-N-acetyl-D-glucosamine => Phosphate + UDP-N-acetyl-3-O-(1-carboxyvinyl)-D-glucosamine in the cytosol. UDP-N-acetylglucosamine 1-carboxyvinyltransferase (EC 2.5.1.7), encoded by WP_026979324.1.
- H+ + NADPH + UDP-N-acetyl-3-O-(1-carboxyvinyl)-D-glucosamine => NADP+ + UDP-N-acetylmuramate in the cytosol. UDP-N-acetylenolpyruvoylglucosamine reductase (EC 1.3.1.98), encoded by WP_026981238.1.
- L-Alanine + ATP + UDP-N-acetylmuramate => ADP + H+ + Phosphate + UDP-N-acetylmuramoyl-L-alanine in the cytosol. UDP-N-acetylmuramoyl-L-alanine synthetase (EC 6.3.2.8), encoded by WP_026979553.1.
- ATP + D-Glutamate + UDP-N-acetylmuramoyl-L-alanine => ADP + H+ + Phosphate + UDP-N-acetylmuramoyl-L-alanyl-D-glutamate in the cytosol. UDP-N-acetylmuramoyl-L-alanyl-D-glutamate synthetase (EC 6.3.2.9), encoded by WP_026979556.1.
- Meso-2,6-Diaminoheptanedioate + ATP + UDP-N-acetylmuramoyl-L-alanyl-D-glutamate => ADP + H+ + Phosphate + UDP-N-acetylmuramoyl-L-alanyl-D-gamma-glutamyl-meso-2,6-diaminopimelate in the cytosol. UDP-N-acetylmuramoyl-L-alanyl-D-glutamyl-meso-2,6-diaminopimelate synthetase (EC 6.3.2.13), encoded by WP_026979558.1.
- CTP + D-Glucose 1-phosphate + H+ <=> Diphosphate + CDP-glucose in the cytosol. Alpha-D-glucose cytidylyltransferase (EC 2.7.7.33), no gene assigned.
- CDP-glucose => H2O + CDP-4-dehydro-6-deoxy-D-glucose in the cytosol. CDP glucose 4 6 dehydratase (EC 4.2.1.45), no gene assigned.
- H+ + NADH + CDP-4-dehydro-6-deoxy-D-glucose => H2O + NAD+ + CDP-4-dehydro-3-6-dideoxy-D-glucose in the cytosol. CDP 4 dehydro 6 deoxyglucose reductase, no gene assigned.
- H+ + NADH + CDP-4-dehydro-3-6-dideoxy-D-glucose => NAD+ + CDP-abequose in the cytosol. CDP abequose synthase, no gene assigned.
- CDP-abequose + Undecaprenyl diphosphate galactose-rhamnose-mannose => CDP + H+ + Undecaprenyl diphosphate galactose-rhamnose-mannose-abequose in the cytosol. Abequosyl transferase, no gene assigned.
- Acetyl-CoA + Undecaprenyl diphosphate galactose-rhamnose-mannose-abequose => CoA + Undecaprenyl diphosphate galactose-rhamnose-mannose-abequose-acetyl in the cytosol. O-antigen Acetyl-Transferase, no gene assigned.
- DTTP + D-Glucose 1-phosphate + H+ => DTDPglucose + Diphosphate in the cytosol. Glucose-1-phosphate thymidylyltransferase (EC 2.7.7.24), encoded by WP_026980578.1 or WP_026981316.1.
- DTDPglucose => DTDP-4-dehydro-6-deoxy-D-glucose + H2O in the cytosol. DTDPglucose 4,6-dehydratase (EC 4.2.1.46), encoded by WP_026980579.1 or WP_026981315.1.
- DTDP-4-dehydro-6-deoxy-D-glucose => DTDP-4-dehydro-6-deoxy-L-mannose in the cytosol. DTDP-4-dehydrorhamnose 3,5-epimerase (EC 5.1.3.13), encoded by WP_026980577.1.
- DTDP-4-dehydro-6-deoxy-L-mannose + H+ + NADPH => DTDP-L-rhamnose + NADP+ in the cytosol. DTDP-4-dehydrorhamnose reductase (EC 1.1.1.133), encoded by WP_026980576.1.
- DTDP-L-rhamnose + Undecaprenyl diphosphate galactose => DTDP + H+ + Undecaprenyl diphosphate galactose-rhamnose in the cytosol. Rhamnosyl transferase, no gene assigned.
- GDP-D-mannose + Undecaprenyl diphosphate galactose-rhamnose => GDP + H+ + Undecaprenyl diphosphate galactose-rhamnose-mannose in the cytosol. Mannosyl transferase, no gene assigned.
- D-Glucose 1-phosphate + H+ + UTP => Diphosphate + UDPglucose in the cytosol. UTP-glucose-1-phosphate uridylyltransferase (irreversible) (EC 2.7.7.9), encoded by WP_026980534.1.
- H2O + 2 NAD+ + UDPglucose => 3 H+ + 2 NADH + UDP-D-glucuronate in the cytosol. UDPglucose 6-dehydrogenase (EC 1.1.1.22), encoded by WP_026981350.1.
- D-Fructose 6-phosphate + L-Glutamine => D-Glucosamine 6-phosphate + L-Glutamate in the cytosol. Glutamine-fructose-6-phosphate transaminase (EC 2.6.1.16), encoded by WP_026980506.1.
- D-Glucosamine 1-phosphate <=> D-Glucosamine 6-phosphate in the cytosol. Phosphoglucosamine mutase (EC 5.4.2.10), no gene assigned.
- D-Glutamate <=> L-Glutamate in the cytosol. Glutamate racemase (EC 5.1.1.3), encoded by WP_026979638.1.
- GDP + H+ + D-Mannose 1-phosphate => GDP-D-mannose + Phosphate in the cytosol. Mannose-1-phosphate guanylyltransferase (GDP) (EC 2.7.7.22), encoded by WP_026981431.1.
- H2O + Undecaprenyl diphosphate => H+ + Phosphate + Undecaprenyl phosphate in the cytosol. Undecaprenyl-diphosphatase, encoded by WP_026980053.1.
- 2 H+ + Undecaprenyl phosphate + UDPgalactose => UMP + Undecaprenyl diphosphate galactose in the cytosol. Undecaprenol-phosphate galactosephosphotransferase, no gene assigned.
- H2O + Undecaprenyl diphosphate => H+ + Phosphate + Undecaprenyl phosphate in the extracellular space. Undecaprenyl-diphosphatase (periplasm), encoded by WP_026980053.1.

Subsystem: Cell Envelope Biosynthesis